One subsystem of YL32 (AGStecher/OMM12-Resource), a genome-scale metabolic model of Enterocloster clostridioformis: 11 reactions and 9 genes.

- ATP + PRPP -> PPi + H+ + Phosphoribosyl-ATP in the cytosol. 1-(5-phospho-D-ribosyl)-ATP:diphosphate phospho-alpha-D-ribosyl-transferase (EC 2.4.2.17), encoded by QQR00837_1. KEGG R01071; MetaNetX MNXR96132.
- H2O + Phosphoribosyl-ATP -> PPi + 2 H+ + Phosphoribosyl-AMP in the cytosol. Phosphoribosyl-ATP pyrophosphohydrolase (EC 3.6.1.31), encoded by QQR00833_1. KEGG R04035; MetaNetX MNXR103155.
- H2O + Phosphoribosyl-AMP <-> phosphoribosylformiminoaicar-phosphate in the cytosol. 1-(5-phospho-D-ribosyl)-AMP 1,6-hydrolase (EC 3.5.4.19), encoded by QQR00833_1. KEGG R04037; MetaNetX MNXR103154.
- H+ + phosphoribosylformiminoaicar-phosphate <-> phosphoribulosylformimino-AICAR-phosphate in the cytosol. N-(5'-Phospho-D-ribosylformimino)-5-amino-1- (5''-phospho-D-ribosyl)-4-imidazolecarboxamide ketol-isomerase (EC 5.3.1.16), encoded by QQR00834_1. KEGG R04640; MetaNetX MNXR103169.
- 2 H+ + L-Glutamate + D-erythro-imidazol-glycerol-phosphate + AICAR <-> L-Glutamine + phosphoribulosylformimino-AICAR-phosphate in the cytosol. Imidazole-glycerol-3-phosphate synthase (EC 4.3.2.10), encoded by QQQ99354_1 and QQQ99355_1. KEGG R04558; MetaNetX MNXR100811.
- H2O + L-histidinol-phosphate -> Phosphate + L-Histidinol in the cytosol. L-Histidinol-phosphate phosphohydrolase (EC 3.1.3.15), encoded by QQR01788_1. KEGG R03013; MetaNetX MNXR100642.
- H2O + 2 NAD + L-Histidinol -> 3 H+ + 2 NADH + L-Histidine in the cytosol. L-Histidinol:NAD+ oxidoreductase (EC 1.1.1.23), encoded by QQR04207_1. KEGG R01158; MetaNetX MNXR100587.
- NAD + L-Histidinol <-> H+ + NADH + L-Histidinal in the cytosol. L-Histidinol:NAD+ oxidoreductase (EC 1.1.1.23), encoded by QQR04207_1. KEGG R03012; MetaNetX MNXR107887.
- H2O + NAD + L-Histidinal -> 2 H+ + NADH + L-Histidine in the cytosol. L-Histidinal:NAD+ oxidoreductase (EC 1.1.1.23), encoded by QQR04207_1. KEGG R01163; MetaNetX MNXR106847.
- 2-Oxoglutarate + L-histidinol-phosphate <-> L-Glutamate + imidazole acetol-phosphate in the cytosol. 5-Amino-2-oxopentanoate:2-oxoglutarate aminotransferase (EC 2.6.1.9), encoded by QQR01114_1. KEGG R03243; MetaNetX MNXR95852.
- D-erythro-imidazol-glycerol-phosphate -> H2O + imidazole acetol-phosphate in the cytosol. D-erythro-1-(Imidazol-4-yl)glycerol 3-phosphate hydro-lyase (EC 4.2.1.19), encoded by QQR00836_1. KEGG R03457; MetaNetX MNXR100813.

Genes: QQR00837_1, QQR04207_1, QQR01788_1, QQR01114_1, QQR00836_1, QQR00833_1, QQQ99354_1, QQQ99355_1, QQR00834_1

Subsystem: L-histidine biosynthesis